Organism: Alternaria arborescens. Proteins placed by automatic annotation (unreviewed entries).

Sub-pathway: pyridoxal 5'-phosphate from pyridoxine 5'-phosphate
Step 1 of 1: pyridoxal 5'-phosphate synthase (EC 1.4.3.5). Genes: AA0113_g11623 (A0A4Q4Q6H2)
  pyridoxine 5'-phosphate + O2 = pyridoxal 5'-phosphate + H2O2 [RHEA:15149]
  pyridoxamine 5'-phosphate + O2 + H2O = pyridoxal 5'-phosphate + H2O2 + NH4(+) [RHEA:15817]

Pathway: pyridoxal 5'-phosphate salvage (cofactor metabolism) in Alternaria arborescens.
